LPS core biosynthesis in Paracoccus sphaerophysae

Class: Bacterial outer membrane biogenesis. Proteins placed by automatic annotation (unreviewed entries).

Member: lipid IVA 3-deoxy-D-manno-octulosonic acid transferase (EC 2.4.99.12). Genes: IC63_16485 (A0A099ETQ5), IC63_14740 (A0A099EWY3)
  lipid IVA (E. coli) + CMP-3-deoxy-beta-D-manno-octulosonate = alpha-Kdo-(2->6)-lipid IVA (E. coli) + CMP + H(+) [RHEA:28066]
